D-ribose degradation in Shouchella clausii KSM-K16

Class: Carbohydrate metabolism. Proteins placed by automatic annotation (unreviewed entries).

Sub-pathway: D-ribose 5-phosphate from beta-D-ribopyranose
Step 2 of 2: ribokinase (EC 2.7.1.15). Genes: rbsK (ABC3643, Q5WBT4), rbsK (ABC3603, Q5WBX4), rbsK (ABC3548, Q5WC29)
  D-ribose + ATP = D-ribose 5-phosphate + ADP + H(+) [RHEA:13697]
